Responses to stimuli: biotic stimuli and stresses

Organism: Eragrostis curvula
Source: Plant Reactome R-ECU-9612650; GO: response to stimulus (GO:0050896)

Inferred computationally, by protein orthology, from the curated rice pathway; names of forms and residue numbers follow that pathway's proteins.

Sub-pathways:
- Recognition of fungal and bacterial pathogens and immunity response

Participating genes (sub-pathways included) (12): EJB05_00955, EJB05_06613, EJB05_08122, EJB05_10661, EJB05_10744, EJB05_30527, EJB05_34411, EJB05_43265, EJB05_45756, EJB05_47984, EJB05_54482, EJB05_56717